One subsystem of Gut microbiome atlas model msp_1419, a genome-scale metabolic model of unclassified Sutterella (metagenomic species pangenome msp_1419): 5 reactions.
The model file names no subsystems; reactions are grouped by the subsystem or pathway that their identifiers have in BiGG, VMH, KEGG or MetaCyc, so a group may be only a fragment of its pathway.

reaction | equation | compartment | EC | gene rule | PMID
D-Ribose 1,5-phosphomutase | Ribose 1-phosphate <-> ribose-5-phosphate | cytosol | 5.4.2.2, 5.4.2.7 | - | -
ATP:D-ribose-5-phosphate pyrophosphotransferase | ATP + ribose-5-phosphate -> AMP + PRPP | cytosol | 2.7.6.1 | - | -
D-Ribulose-5-phosphate 3-epimerase | D-Ribulose5-phosphate <-> D-Xylulose5-phosphate | cytosol | 5.1.3.1 | - | -
ATP:D-Gluconate 6-phosphotransferase | ATP + GLCN -> ADP + 6-Phospho-D-gluconate | cytosol | 2.7.1.12 | - | -
glycerate kinase | ATP + Glycerate -> ADP + 2-Phospho-D-glycerate | cytosol | 2.7.1.31 | - | -

Subsystem: Pentose phosphate pathway